# Streptomycin biosynthesis - Staphylococcus argenteus
KEGG pathway suh00521
Organism: Staphylococcus argenteus (Prokaryotes > Bacteria > Bacilli > Staphylococcus)
Genes are placed on KEGG's reference pathway by orthology. The organism may not use every step.
Class: Metabolism > Biosynthesis of other secondary metabolites

Streptomycin is an aminocyclitol-aminoglycoside antibiotic produced by Streptomyces griseus. Streptomycin consists of aminocyclitol (streptidine), 6-deoxyhexose (streptose), and N-methyl-L-glucosamine moieties, which are formed by independent biosynthetic pathways. All of the moieties are derived from D-glucose. The streptidine moiety is synthesized via myo-inositol, which is then oxidized at C-1 and transaminated to give scyllo-inosamine. After phosphorylation, the compound is transamidinated by arginine. The same procedure is repeated at the C-3 position. The streptose moiety is made from D-glucose via a dTDP-glucose pathway. The exact biosynthetic route for the N-methyl-L-glucosamine moiety is unknown, though the biosynthetic gene cluster have been proposed.

## Reactions
* D-Glucose 1-phosphate <=> D-Glucose 6-phosphate (R08639, EC 5.4.2.2). Catalysed by phosphoglucomutase: SAMSHR1132_23120.
* 1D-myo-Inositol 3-phosphate => myo-Inositol. 1D-myo-Inositol 3-phosphate + H2O <=> myo-Inositol + Orthophosphate (R01187, EC 3.1.3.25). Catalysed by myo-inositol-1(or 4)-monophosphatase: SAMSHR1132_09540, SAMSHR1132_21360.
* D-Glucose => D-Glucose 6-phosphate. ATP + D-Glucose <=> ADP + D-Glucose 6-phosphate (R00299, EC 2.7.1.2). Catalysed by glucokinase: SAMSHR1132_13880.
